Mycobacterium sp. Aquia_216

Carbohydrate-active enzymes of this genome, by CAZy family (locus or protein name [GenBank protein]).
Taxonomy ID: 2991729
Lineage: cellular organisms; Bacteria; Bacillati; Actinomycetota; Actinomycetes; Mycobacteriales; Mycobacteriaceae; Mycobacterium; unclassified Mycobacterium
Glycoside Hydrolases (GH) in 39 proteins; GlycosylTransferases (GT) in 60 proteins; Carbohydrate Esterases (CE) in 21 proteins; Carbohydrate-Binding Modules (CBM) in 6 proteins

GH3
  OK015_03705 [WAJ47524.1]
  OK015_04085 (fragment) [WAJ45696.1]
GH5
  OK015_00380 [WAJ45035.1]
GH6
  OK015_20260 [WAJ43522.1]
GH13
  OK015_03085 (TreS) [WAJ45521.1]
  OK015_15580 [WAJ47717.1]
  OK015_21515 [WAJ43740.1]
  OK015_22410 [WAJ43897.1]
  OK015_13620 (TreY) [WAJ47384.1]
GH15
  OK015_21015 [WAJ43651.1]
GH16
  OK015_04470 [WAJ47538.1]
  OK015_16120 [WAJ42792.1]
  OK015_04475 [WAJ45767.1]
GH38
  OK015_06195 [WAJ46075.1]
GH57
  OK015_10115 [WAJ46770.1]
GH65
  OK015_07125 [WAJ46245.1]
GH76
  OK015_04780 [WAJ45821.1]
  OK015_10045 [WAJ46758.1]
GH77
  OK015_15110 (MalQ) [WAJ42611.1]
GH130
  OK015_09640 [WAJ46688.1]
GH172
  OK015_22670 (fragment) [WAJ43943.1]
GH178
  OK015_16150 [WAJ42797.1]
GH183
  OK015_25425 [WAJ44424.1]
  OK015_28420 [WAJ47933.1]
  OK015_10420 [WAJ46820.1]
GHnc
  OK015_18855 [WAJ47780.1]
  OK015_21410 [WAJ43724.1]
  OK015_21850 [WAJ43794.1]
  OK015_16190 [WAJ42805.1]
  OK015_16400 [WAJ42842.1]
  OK015_15725 [WAJ42721.1]
  OK015_25640 [WAJ44464.1]
  OK015_24210 [WAJ44212.1]
  OK015_24120 [WAJ47864.1]
  OK015_23075 [WAJ44013.1]
GT1
  OK015_13270 [WAJ47319.1]
  OK015_09485 [WAJ46660.1]
  OK015_11545 [WAJ47021.1]
  OK015_13265 [WAJ47318.1]
  OK015_13290 [WAJ47322.1]
  OK015_13285 [WAJ47321.1]
  OK015_11435 [WAJ47000.1]
  OK015_16260 [WAJ42818.1]
  OK015_18785 [WAJ43253.1]
GT2
  OK015_06420 (MftF) [WAJ46118.1]
  OK015_00700 [WAJ45084.1]
  OK015_13380 [WAJ47340.1]
  OK015_08000 [WAJ46399.1]
  OK015_27965 [WAJ47924.1]
  OK015_13450 [WAJ47353.1]
  OK015_07680 [WAJ47586.1]
  OK015_05760 [WAJ47559.1]
  OK015_13300 [WAJ47324.1]
  OK015_08765 [WAJ46533.1]
  OK015_13335 [WAJ47331.1]
  OK015_00840 [WAJ45107.1]
  OK015_13310 [WAJ47326.1]
GT4
  OK015_18530 [WAJ43206.1]
  OK015_12200 [WAJ47132.1]
  OK015_11915 [WAJ47087.1]
  OK015_16160 [WAJ42799.1]
  OK015_05485 (MshA) [WAJ45952.1]
  OK015_05875 [WAJ46020.1]
  OK015_23135 (GlgA) [WAJ44025.1]
  OK015_17785 (PimB) [WAJ43077.1]
  OK015_14435 [WAJ47698.1]
  OK015_12325 [WAJ47153.1]
  OK015_10110 [WAJ46769.1]
  OK015_26900 [WAJ47908.1]
  OK015_09630 [WAJ46686.1]
  OK015_12320 [WAJ47152.1]
  OK015_03960 [WAJ45674.1]
GT20
  OK015_27160 [WAJ44734.1]
GT26
  OK015_24285 [WAJ44225.1]
GT28
  OK015_17620 (MurG) [WAJ43052.1]
GT35
  OK015_22405 (GlgP) [WAJ43896.1]
  OK015_09700 [WAJ47616.1]
GT39
  OK015_24330 [WAJ44232.1]
GT51
  OK015_01760 [WAJ45277.1]
  OK015_28190 (Pona2) [WAJ44919.1]
GT53
  OK015_00750 [WAJ45093.1]
  OK015_00770 [WAJ45097.1]
  OK015_00775 [WAJ45098.1]
GT81
  OK015_23155 [WAJ44029.1]
GT83
  OK015_04480 [WAJ45768.1]
  OK015_13990 [WAJ47450.1]
GT85
  OK015_00745 [WAJ45092.1]
GT87
  OK015_23370 [WAJ47854.1]
  OK015_17750 [WAJ43073.1]
GT89
  OK015_00825 [WAJ47490.1]
GT119
  OK015_01550 [WAJ45237.1]
  OK015_17625 (FtsW) [WAJ47754.1]
GTnc
  OK015_24290 [WAJ47869.1]
GTnc+GT4
  OK015_24265 [WAJ44221.1]
CE1
  OK015_15735 [WAJ42722.1]
  OK015_00820 (Ag85A) [WAJ45104.1]
  OK015_09145 [WAJ46601.1]
  OK015_00815 [WAJ47489.1]
  OK015_03100 (Ag85C) [WAJ45523.1]
  OK015_20070 [WAJ43492.1]
  OK015_24815 [WAJ47877.1]
CE4
  OK015_23815 [WAJ44142.1]
CE5
  OK015_18405 [WAJ47774.1]
  OK015_16140 [WAJ47727.1]
  OK015_06845 [WAJ46196.1]
  OK015_07550 [WAJ46315.1]
  OK015_21600 [WAJ47825.1]
  OK015_00115 [WAJ47472.1]
  OK015_16265 [WAJ42819.1]
  OK015_06850 [WAJ46197.1]
  OK015_06855 [WAJ47570.1]
  OK015_16240 [WAJ47728.1]
CE9
  OK015_07360 (NagA) [WAJ46283.1]
CE14
  OK015_23330 (MshB) [WAJ44057.1]
  OK015_23885 (McA) [WAJ44155.1]
CBM2
  OK015_12705 [WAJ47218.1]
CBM48+GH13
  OK015_13625 (GlgX) [WAJ47684.1]
  OK015_22415 (GlgB) [WAJ43898.1]
  OK015_13615 (TreZ) [WAJ47383.1]
  OK015_08670 (GlgX) [WAJ46515.1]
CBM50
  OK015_21360 [WAJ43714.1]